L-cysteine biosynthesis in Cognatundibacterium oligocarboniphilum

Class: Amino-acid biosynthesis. Proteins placed by automatic annotation (unreviewed entries).

Sub-pathway: L-cysteine from L-serine
Step 2 of 2: cysteine synthase (EC 2.5.1.47). Genes: cysK (HV832_03095, A0A850QC27), cysM (HV832_05665, A0A850QMJ2)
  O-acetyl-L-serine + hydrogen sulfide = L-cysteine + acetate [RHEA:14829]
